3-deoxy-D-manno-octulosonate biosynthesis in Immundisolibacter cernigliae

Class: Carbohydrate biosynthesis. Proteins placed by automatic annotation (unreviewed entries).

Sub-pathway: 3-deoxy-D-manno-octulosonate from D-ribulose 5-phosphate
Step 2 of 3: 3-deoxy-8-phosphooctulonate synthase (EC 2.5.1.55). Genes: kdsA (PG2T_01945, A0A1B1YQP4)
  D-arabinose 5-phosphate + phosphoenolpyruvate + H2O = 3-deoxy-alpha-D-manno-2-octulosonate-8-phosphate + phosphate [RHEA:14053]
